Organism: Gemmatimonas groenlandica. Proteins placed by automatic annotation (unreviewed entries).

Sub-pathway: (S)-dihydroorotate from bicarbonate
Step 1 of 3: carbamoyl-phosphate synthase (glutamine-hydrolyzing) (EC 6.3.5.5); glutaminase (EC 3.5.1.2). Genes: carA (HKW67_05675, A0A6M4INN5)
  hydrogencarbonate + L-glutamine + 2 ATP + H2O = carbamoyl phosphate + L-glutamate + 2 ADP + phosphate + 2 H(+) [RHEA:18633]
  L-glutamine + H2O = L-glutamate + NH4(+) [RHEA:15889]
Step 1 of 3: carbamoyl-phosphate synthase (glutamine-hydrolyzing) (EC 6.3.5.5); carbamoyl-phosphate synthase (ammonia) (EC 6.3.4.16). Genes: carB (HKW67_04490, A0A6M4ILB3)
  hydrogencarbonate + L-glutamine + 2 ATP + H2O = carbamoyl phosphate + L-glutamate + 2 ADP + phosphate + 2 H(+) [RHEA:18633]
  hydrogencarbonate + NH4(+) + 2 ATP = carbamoyl phosphate + 2 ADP + phosphate + 2 H(+) [RHEA:18029]
Step 2 of 3: aspartate carbamoyltransferase (EC 2.1.3.2). Genes: pyrB (HKW67_06515, A0A6M4IKL6)
  carbamoyl phosphate + L-aspartate = N-carbamoyl-L-aspartate + phosphate + H(+) [RHEA:20013]
Step 3 of 3: dihydroorotase (EC 3.5.2.3). Genes: pyrC (HKW67_06510, A0A6M4IN28)
  (S)-dihydroorotate + H2O = N-carbamoyl-L-aspartate + H(+) [RHEA:24296]

Sub-pathway: UMP from orotate
Step 1 of 2: orotate phosphoribosyltransferase (EC 2.4.2.10). Genes: pyrE (HKW67_15705, A0A6M4IVR9)
  orotidine 5'-phosphate + diphosphate = orotate + 5-phospho-alpha-D-ribose 1-diphosphate [RHEA:10380]
Step 2 of 2: orotidine-5'-phosphate decarboxylase (EC 4.1.1.23). Genes: pyrF (HKW67_04440, A0A6M4IL87)
  orotidine 5'-phosphate + H(+) = UMP + CO2 [RHEA:11596]

Not placed at a step:
Member. Genes: pyrD (HKW67_04435, A0A6M4IV81)
  (S)-dihydroorotate + A = orotate + AH2 [RHEA:18073]

Pathway: UMP biosynthesis via de novo pathway (pyrimidine metabolism) in Gemmatimonas groenlandica.
